TCA cycle in Gloeocapsopsis dulcis AAB1

Genome GCA_032163395.1 (Cyanobacteriota); 9 of 16 orthologous groups present.

- GltA, Citrate synthase (COG0372; EC 2.3.3.16): P0S91_14125 (WNN87467.1, 378 aa)
- AcnB, Aconitase B (COG1049; EC 4.2.1.3): P0S91_08715 (WNN91928.1, 869 aa)
- Icd, Isocitrate dehydrogenase (COG0538; EC 1.1.1.42): P0S91_25240 (WNN89498.1, 473 aa)
- LeuB, Isocitrate dehydrogenase (COG0473; EC 1.1.1.42): P0S91_22415 (WNN88977.1, 369 aa)
- SucD, Succinyl-CoA synthetase, alpha subunit (COG0074; EC 6.2.1.5): P0S91_22160 (WNN88934.1, 293 aa)
- SucC, Succinyl-CoA synthetase, beta subunit (COG0045; EC 6.2.1.5): P0S91_22165 (WNN88935.1, 395 aa)
- SdhA, Succinate dehydrogenase, flavoprotein subunit (COG1053; EC 1.3.5.1): P0S91_03765 (WNN90228.1, 575 aa)
- SdhB/FrdB, Succinate dehydrogenase, Fe-S protein subunit (COG0479; EC 1.3.5.1): P0S91_19260 (WNN88404.1, 331 aa)
- Mdh, Malate dehydrogenase (COG0039; EC 1.1.1.37): P0S91_11135 (WNN91581.1, 325 aa)
Not found in this genome: AcnA (COG1048), IcdM (COG2838), SucA (COG0567), TtdA (COG1951), FumA (COG1838), FumC (COG0114), AllD (COG2055)
